Organism: Microlunatus flavus. Proteins placed by automatic annotation (unreviewed entries).

Sub-pathway: UDP-N-acetyl-alpha-D-glucosamine from N-acetyl-alpha-D-glucosamine 1-phosphate
Step 1 of 1: UDP-N-acetylglucosamine diphosphorylase (EC 2.7.7.23); glucosamine-1-phosphate N-acetyltransferase (EC 2.3.1.157). Genes: glmU (SAMN05421756_10759, A0A1H9K468)
  N-acetyl-alpha-D-glucosamine 1-phosphate + UTP + H(+) = UDP-N-acetyl-alpha-D-glucosamine + diphosphate [RHEA:13509]
  alpha-D-glucosamine 1-phosphate + acetyl-CoA = N-acetyl-alpha-D-glucosamine 1-phosphate + CoA + H(+) [RHEA:13725]

Pathway: UDP-N-acetyl-alpha-D-glucosamine biosynthesis (nucleotide-sugar biosynthesis) in Microlunatus flavus.
